A KEGG organism pathway
Organism: Morus notabilis (Eukaryotes > Plants > Eudicots > Mulberry family)
Projected from a reference pathway through KEGG orthologs, so not all of it need apply to this organism.
Only part of this genome's gene assignments is listed here.

Reaction sequence 1 (genes listed for only part of it):
1. L-Phenylalanine => trans-Cinnamate. L-Phenylalanine <=> trans-Cinnamate + Ammonia (R00697, EC 4.3.1.24). Catalysed by phenylalanine ammonia-lyase: 21384641, 21407112, 21407113, 21407114, 21407115, 21409963.
2. trans-Cinnamate => 4-Coumarate. trans-Cinnamate + [Reduced NADPH---hemoprotein reductase] + Oxygen <=> 4-Coumarate + [Oxidized NADPH---hemoprotein reductase] + H2O (R02253, EC 1.14.14.91). Catalysed by trans-cinnamate 4-monooxygenase: 21391595, 21394524, 21401756.
3. New starting compound: L-Tyrosine => 4-Coumarate. Reaction R00737.
4. 4-Coumarate => p-Coumaroyl-CoA. ATP + 4-Coumarate + CoA <=> AMP + Diphosphate + p-Coumaroyl-CoA (R01616, EC 6.2.1.12). Catalysed by 4-coumarate--CoA ligase: 112095287, 21384166, 21384962, 21386277, 21389091, 21389140, 21390168, 21392561, 21399895, 21400434, 21402620, 21403500, 21405618, 21411370.
5. p-Coumaroyl-CoA => 4-Hydroxycinnamyl aldehyde. 4-Hydroxycinnamyl aldehyde + CoA + NADP+ <=> p-Coumaroyl-CoA + NADPH + H+ (R01615, EC 1.2.1.44). Catalysed by cinnamoyl-CoA reductase: 112091795, 112091796, 112092863, 21396681, 21396683, 21398414, 21398415, 21398416, 21398417.
6. 4-Hydroxycinnamyl aldehyde => 4-Coumaryl alcohol. 4-Hydroxycinnamyl aldehyde + NADPH + H+ <=> 4-Coumaryl alcohol + NADP+ (R07437, EC 1.1.1.195). Catalysed by cinnamyl-alcohol dehydrogenase: 112094374, 21392628, 21399565, 21409656, 21409658, 21410172; cinnamyl-alcohol dehydrogenase: 21408650, 21408651, 21408652.
7. From the product of step 4: p-Coumaroyl-CoA => 4-Coumaroylshikimate. p-Coumaroyl-CoA + Shikimate <=> CoA + 4-Coumaroylshikimate (R02416, EC 2.3.1.133). Catalysed by shikimate O-hydroxycinnamoyltransferase: 112095183, 21384092, 21392557, 21399777, 21400523, 21400524, 21401056, 21403292, 21410214, 21410216.
8. 4-Coumaroylshikimate => 5-O-Caffeoylshikimic acid. 4-Coumaroylshikimate + [Reduced NADPH---hemoprotein reductase] + Oxygen <=> 5-O-Caffeoylshikimic acid + [Oxidized NADPH---hemoprotein reductase] + H2O (R06582, EC 1.14.14.96). Catalysed by 5-O-(4-coumaroyl)-D-quinate 3'-monooxygenase: 21410476.
9. 5-O-Caffeoylshikimic acid => Caffeoyl-CoA. 5-O-Caffeoylshikimic acid + CoA <=> Caffeoyl-CoA + Shikimate (R07433, EC 2.3.1.133). Catalysed by shikimate O-hydroxycinnamoyltransferase: 112095183, 21384092, 21392557, 21399777, 21400523, 21400524, 21401056, 21403292, 21410214, 21410216.
10. Caffeoyl-CoA => Feruloyl-CoA. S-Adenosyl-L-methionine + Caffeoyl-CoA <=> S-Adenosyl-L-homocysteine + Feruloyl-CoA (R01942, EC 2.1.1.104). Catalysed by caffeoyl-CoA O-methyltransferase: 21409862, 21410121.
11. Feruloyl-CoA => Coniferyl aldehyde. Coniferyl aldehyde + CoA + NADP+ <=> Feruloyl-CoA + NADPH + H+ (R02193, EC 1.2.1.44). Catalysed by cinnamoyl-CoA reductase: 112091795, 112091796, 112092863, 21396681, 21396683, 21398414, 21398415, 21398416, 21398417.
12. Coniferyl aldehyde => Coniferyl alcohol. Coniferyl alcohol + NADP+ <=> Coniferyl aldehyde + NADPH + H+ (R02593, EC 1.1.1.195). Catalysed by cinnamyl-alcohol dehydrogenase: 112094374, 21392628, 21399565, 21409656, 21409658, 21410172; cinnamyl-alcohol dehydrogenase: 21408650, 21408651, 21408652.
13. From the product of step 11: Coniferyl aldehyde => 5-Hydroxyconiferaldehyde. Coniferyl aldehyde + NADPH + H+ + Oxygen <=> 5-Hydroxyconiferaldehyde + NADP+ + H2O (R06572, EC 1.14.13.-). Catalysed by ferulate-5-hydroxylase: 21409371.
14. 5-Hydroxyconiferaldehyde => Sinapoyl aldehyde. 5-Hydroxyconiferaldehyde + S-Adenosyl-L-methionine <=> Sinapoyl aldehyde + S-Adenosyl-L-homocysteine (R06576, EC 2.1.1.68). Catalysed by caffeic acid 3-O-methyltransferase / acetylserotonin O-methyltransferase / flavone 3'-O-methyltransferase: 21386163, 21396224, 21399503, 21402552, 21402554, 21402556, 21406195.
15. Sinapoyl aldehyde => Sinapyl alcohol. Sinapyl alcohol + NADP+ <=> Sinapoyl aldehyde + NADPH + H+ (R03918, EC 1.1.1.195). Catalysed by cinnamyl-alcohol dehydrogenase: 112094374, 21392628, 21399565, 21409656, 21409658, 21410172; cinnamyl-alcohol dehydrogenase: 21408650, 21408651, 21408652.

Further reactions:
- trans-Cinnamate => Cinnamoyl-CoA. ATP + trans-Cinnamate + CoA <=> AMP + Diphosphate + Cinnamoyl-CoA (R02255, EC 6.2.1.12). Catalysed by 4-coumarate--CoA ligase: 112095287, 21384166, 21384962, 21386277, 21389091, 21389140, 21390168, 21392561, 21399895, 21400434, 21402620, 21403500, 21405618, 21411370.
- Cinnamoyl-CoA => Cinnamaldehyde. Cinnamaldehyde + CoA + NADP+ <=> Cinnamoyl-CoA + NADPH + H+ (R02506, EC 1.2.1.44). Catalysed by cinnamoyl-CoA reductase: 112091795, 112091796, 112092863, 21396681, 21396683, 21398414, 21398415, 21398416, 21398417.
- Cinnamoyl-CoA => p-Coumaroyl-CoA. Cinnamoyl-CoA + [Reduced NADPH---hemoprotein reductase] + Oxygen <=> p-Coumaroyl-CoA + [Oxidized NADPH---hemoprotein reductase] + H2O (R08815, EC 1.14.14.91). Catalysed by trans-cinnamate 4-monooxygenase: 21391595, 21394524, 21401756.
- p-Coumaroyl-CoA => p-Coumaroyl quinic acid. p-Coumaroyl-CoA + Quinate <=> CoA + p-Coumaroyl quinic acid (R07432, EC 2.3.1.133). Catalysed by shikimate O-hydroxycinnamoyltransferase: 112095183, 21384092, 21392557, 21399777, 21400523, 21400524, 21401056, 21403292, 21410214, 21410216.
- p-Coumaroyl quinic acid => Chlorogenate. p-Coumaroyl quinic acid + [Reduced NADPH---hemoprotein reductase] + Oxygen <=> Chlorogenate + [Oxidized NADPH---hemoprotein reductase] + H2O (R04342, EC 1.14.14.96). Catalysed by 5-O-(4-coumaroyl)-D-quinate 3'-monooxygenase: 21410476.
- Chlorogenate => Caffeoyl-CoA. Caffeoyl-CoA + Quinate <=> CoA + Chlorogenate (R01945, EC 2.3.1.133). Catalysed by shikimate O-hydroxycinnamoyltransferase: 112095183, 21384092, 21392557, 21399777, 21400523, 21400524, 21401056, 21403292, 21410214, 21410216.
- Caffeoyl-CoA => Caffeic aldehyde. Caffeic aldehyde + CoA + NADP+ <=> Caffeoyl-CoA + NADPH + H+ (R01941, EC 1.2.1.44). Catalysed by cinnamoyl-CoA reductase: 112091795, 112091796, 112092863, 21396681, 21396683, 21398414, 21398415, 21398416, 21398417.
- Caffeic aldehyde => Caffeyl alcohol. Caffeic aldehyde + NADPH + H+ <=> Caffeyl alcohol + NADP+ (R06571, EC 1.1.1.195). Catalysed by cinnamyl-alcohol dehydrogenase: 112094374, 21392628, 21399565, 21409656, 21409658, 21410172.
- Caffeyl alcohol => Coniferyl alcohol. Caffeyl alcohol + S-Adenosyl-L-methionine <=> Coniferyl alcohol + S-Adenosyl-L-homocysteine (R06575, EC 2.1.1.68). Catalysed by caffeic acid 3-O-methyltransferase / acetylserotonin O-methyltransferase / flavone 3'-O-methyltransferase: 21386163, 21396224, 21399503, 21402552, 21402554, 21402556, 21406195.
- Coniferyl alcohol => Coniferin. UDP-glucose + Coniferyl alcohol <=> UDP + Coniferin (R02594, EC 2.4.1.111). Catalysed by coniferyl-alcohol glucosyltransferase: 21392384.
- Coniferyl alcohol <=> Guaiacyl lignin (R02596, EC 1.11.1.7). Catalysed by peroxidase: 112090620, 112094103, 21385792, 21385794, 21385798, 21385800, 21385871, 21386166, 21386344, 21386529, 21386805, 21387029, 21388833, 21389367, 21389841, 21390378, 21390934, 21392218, 21393316, 21393317, 21393661, 21394066, 21394788, 21396268, 21396430, 21396696, 21397139, 21397142, 21397319, 21397468, 21397947, 21398563, 21398564, 21399285, 21399340, 21399341, 21399771, 21400231, 21400233, 21401239, 21401240, 21401400, 21401444, 21402171, 21402709, 21403084, 21404747, 21406090, 21406330, 21406666, 21406892, 21407160, 21408738, 21408860, 21409187, 21409276, 21410190, 21410302, 21410626; peroxiredoxin 6: 21397119, 21407843.
- Coniferyl alcohol => 5-Hydroxyconiferyl alcohol. Coniferyl alcohol + NADPH + H+ + Oxygen <=> 5-Hydroxyconiferyl alcohol + NADP+ + H2O (R06573, EC 1.14.13.-). Catalysed by ferulate-5-hydroxylase: 21409371.
- 5-Hydroxyconiferyl alcohol => Sinapyl alcohol. 5-Hydroxyconiferyl alcohol + S-Adenosyl-L-methionine <=> Sinapyl alcohol + S-Adenosyl-L-homocysteine (R06577, EC 2.1.1.68). Catalysed by caffeic acid 3-O-methyltransferase / acetylserotonin O-methyltransferase / flavone 3'-O-methyltransferase: 21386163, 21396224, 21399503, 21402552, 21402554, 21402556, 21406195.
- Sinapyl alcohol => Syringin. UDP-glucose + Sinapyl alcohol <=> UDP + Syringin (R03605, EC 2.4.1.111). Catalysed by coniferyl-alcohol glucosyltransferase: 21392384.
- Sinapyl alcohol <=> Syringyl lignin (R03919, EC 1.11.1.7). Catalysed by peroxidase: 112090620, 112094103, 21385792, 21385794, 21385798, 21385800, 21385871, 21386166, 21386344, 21386529, 21386805, 21387029, 21388833, 21389367, 21389841, 21390378, 21390934, 21392218, 21393316, 21393317, 21393661, 21394066, 21394788, 21396268, 21396430, 21396696, 21397139, 21397142, 21397319, 21397468, 21397947, 21398563, 21398564, 21399285, 21399340, 21399341, 21399771, 21400231, 21400233, 21401239, 21401240, 21401400, 21401444, 21402171, 21402709, 21403084, 21404747, 21406090, 21406330, 21406666, 21406892, 21407160, 21408738, 21408860, 21409187, 21409276, 21410190, 21410302, 21410626; peroxiredoxin 6: 21397119, 21407843.
- 5-Hydroxyconiferyl alcohol <=> 5-Hydroxy-guaiacyl lignin (R07443, EC 1.11.1.7). Catalysed by peroxidase: 112090620, 112094103, 21385792, 21385794, 21385798, 21385800, 21385871, 21386166, 21386344, 21386529, 21386805, 21387029, 21388833, 21389367, 21389841, 21390378, 21390934, 21392218, 21393316, 21393317, 21393661, 21394066, 21394788, 21396268, 21396430, 21396696, 21397139, 21397142, 21397319, 21397468, 21397947, 21398563, 21398564, 21399285, 21399340, 21399341, 21399771, 21400231, 21400233, 21401239, 21401240, 21401400, 21401444, 21402171, 21402709, 21403084, 21404747, 21406090, 21406330, 21406666, 21406892, 21407160, 21408738, 21408860, 21409187, 21409276, 21410190, 21410302, 21410626; peroxiredoxin 6: 21397119, 21407843.
- Caffeic aldehyde => Coniferyl aldehyde. Caffeic aldehyde + S-Adenosyl-L-methionine <=> Coniferyl aldehyde + S-Adenosyl-L-homocysteine (R06574, EC 2.1.1.68). Catalysed by caffeic acid 3-O-methyltransferase / acetylserotonin O-methyltransferase / flavone 3'-O-methyltransferase: 21386163, 21396224, 21399503, 21402552, 21402554, 21402556, 21406195.
- Coniferyl aldehyde => Ferulate. Coniferyl aldehyde + H2O + NAD+ <=> Ferulate + NADH + H+ (R05700, EC 1.2.1.68). Catalysed by coniferyl-aldehyde dehydrogenase: 112094039, 21403698, 21403699, 21403701.
- Ferulate => Feruloyl-CoA. ATP + Ferulate + CoA <=> AMP + Diphosphate + Feruloyl-CoA (R02194, EC 6.2.1.12). Catalysed by 4-coumarate--CoA ligase: 112095287, 21384166, 21384962, 21386277, 21389091, 21389140, 21390168, 21392561, 21399895, 21400434, 21402620, 21403500, 21405618, 21411370.
- 5-Hydroxyferuloyl-CoA => 5-Hydroxyconiferaldehyde. 5-Hydroxyferuloyl-CoA + NADPH + H+ <=> 5-Hydroxyconiferaldehyde + CoA + NADP+ (R06569, EC 1.2.1.44). Catalysed by cinnamoyl-CoA reductase: 112091795, 112091796, 112092863, 21396681, 21396683, 21398414, 21398415, 21398416, 21398417.
- 5-Hydroxyconiferaldehyde => 5-Hydroxyconiferyl alcohol. 5-Hydroxyconiferaldehyde + NADPH + H+ <=> 5-Hydroxyconiferyl alcohol + NADP+ (R06570, EC 1.1.1.195). Catalysed by cinnamyl-alcohol dehydrogenase: 112094374, 21392628, 21399565, 21409656, 21409658, 21410172; cinnamyl-alcohol dehydrogenase: 21408650, 21408651, 21408652.
- 5-Hydroxyferuloyl-CoA => Sinapoyl-CoA. 5-Hydroxyferuloyl-CoA + S-Adenosyl-L-methionine <=> Sinapoyl-CoA + S-Adenosyl-L-homocysteine (R06578, EC 2.1.1.104). Catalysed by caffeoyl-CoA O-methyltransferase: 21409862, 21410121.
- Sinapoyl-CoA => Sinapoyl aldehyde. Sinapoyl aldehyde + CoA + NADP+ <=> Sinapoyl-CoA + NADPH + H+ (R02220, EC 1.2.1.44). Catalysed by cinnamoyl-CoA reductase: 112091795, 112091796, 112092863, 21396681, 21396683, 21398414, 21398415, 21398416, 21398417.
- Sinapoyl aldehyde => Sinapate. Sinapoyl aldehyde + NAD+ + H2O <=> Sinapate + NADH + H+ (R07441, EC 1.2.1.68). Catalysed by coniferyl-aldehyde dehydrogenase: 112094039, 21403698, 21403699, 21403701.
- Sinapate => Sinapoyl-CoA. ATP + Sinapate + CoA <=> AMP + Diphosphate + Sinapoyl-CoA (R02221, EC 6.2.1.12). Catalysed by 4-coumarate--CoA ligase: 112095287, 21384166, 21384962, 21386277, 21389091, 21389140, 21390168, 21392561, 21399895, 21400434, 21402620, 21403500, 21405618, 21411370.
- Sinapoyl aldehyde => Sinapate. Sinapoyl aldehyde + NADP+ + H2O <=> Sinapate + NADPH + H+ (R07442, EC 1.2.1.68). Catalysed by coniferyl-aldehyde dehydrogenase: 112094039, 21403698, 21403699, 21403701.
- Ferulate => 5-Hydroxyferulic acid. Ferulate + NADPH + H+ + Oxygen <=> 5-Hydroxyferulic acid + NADP+ + H2O (R07440, EC 1.14.13.-). Catalysed by ferulate-5-hydroxylase: 21409371.
- 5-Hydroxyferulic acid => Sinapate. S-Adenosyl-L-methionine + 5-Hydroxyferulic acid <=> S-Adenosyl-L-homocysteine + Sinapate (R02379, EC 2.1.1.68). Catalysed by caffeic acid 3-O-methyltransferase / acetylserotonin O-methyltransferase / flavone 3'-O-methyltransferase: 21386163, 21396224, 21399503, 21402552, 21402554, 21402556, 21406195.
- 5-Hydroxyferulic acid => 5-Hydroxyferuloyl-CoA. 5-Hydroxyferulic acid + CoA + ATP <=> 5-Hydroxyferuloyl-CoA + AMP + Diphosphate (R06583, EC 6.2.1.12). Catalysed by 4-coumarate--CoA ligase: 112095287, 21384166, 21384962, 21386277, 21389091, 21389140, 21390168, 21392561, 21399895, 21400434, 21402620, 21403500, 21405618, 21411370.
- Coniferyl aldehyde => Ferulate. Coniferyl aldehyde + H2O + NADP+ <=> Ferulate + NADPH + H+ (R05701, EC 1.2.1.68). Catalysed by coniferyl-aldehyde dehydrogenase: 112094039, 21403698, 21403699, 21403701.
- Caffeate => Caffeoyl-CoA. ATP + Caffeate + CoA <=> AMP + Diphosphate + Caffeoyl-CoA (R01943, EC 6.2.1.12). Catalysed by 4-coumarate--CoA ligase: 112095287, 21384166, 21384962, 21386277, 21389091, 21389140, 21390168, 21392561, 21399895, 21400434, 21402620, 21403500, 21405618, 21411370.
- Caffeate => Ferulate. S-Adenosyl-L-methionine + Caffeate <=> S-Adenosyl-L-homocysteine + Ferulate (R03366, EC 2.1.1.68). Catalysed by caffeic acid 3-O-methyltransferase / acetylserotonin O-methyltransferase / flavone 3'-O-methyltransferase: 21386163, 21396224, 21399503, 21402552, 21402554, 21402556, 21406195.
- 4-Coumaryl alcohol => 4-Hydroxycinnamyl alcohol 4-D-glucoside. UDP-glucose + 4-Coumaryl alcohol <=> UDP + 4-Hydroxycinnamyl alcohol 4-D-glucoside (R04005, EC 2.4.1.111). Catalysed by coniferyl-alcohol glucosyltransferase: 21392384.
- 4-Coumaryl alcohol <=> p-Hydroxyphenyl lignin (R04007, EC 1.11.1.7). Catalysed by peroxidase: 112090620, 112094103, 21385792, 21385794, 21385798, 21385800, 21385871, 21386166, 21386344, 21386529, 21386805, 21387029, 21388833, 21389367, 21389841, 21390378, 21390934, 21392218, 21393316, 21393317, 21393661, 21394066, 21394788, 21396268, 21396430, 21396696, 21397139, 21397142, 21397319, 21397468, 21397947, 21398563, 21398564, 21399285, 21399340, 21399341, 21399771, 21400231, 21400233, 21401239, 21401240, 21401400, 21401444, 21402171, 21402709, 21403084, 21404747, 21406090, 21406330, 21406666, 21406892, 21407160, 21408738, 21408860, 21409187, 21409276, 21410190, 21410302, 21410626; peroxiredoxin 6: 21397119, 21407843.
- 5-O-Caffeoylshikimic acid => Caffeate. 5-O-Caffeoylshikimic acid + H2O <=> Caffeate + Shikimate (R10701, EC 3.1.1.-). Catalysed by caffeoylshikimate esterase: 21397772, 21408132.

The pathway described above: Phenylpropanoid biosynthesis - Morus notabilis
KEGG pathway mnt00940
Class: Metabolism > Biosynthesis of other secondary metabolites

Modules complete in this genome:
- Flavanone biosynthesis, phenylalanine => naringenin (M00137)
- Monolignol biosynthesis, phenylalanine/tyrosine => monolignol (M00039)
